Disease: immunodeficiency 80
Species: Mus musculus
Database: Rat Genome Database disease ontology annotations
Description: A primary immunodeficiency disease that is characterized by variable manifestations and that has material basis in compound heterozygous mutation in the MCM10 gene on chromosome 10p13.
Identifier: DOID:0061051
Synonyms: IMD80; immunodeficiency 80 with or without cautosomal recessive inheritancediomyopathy; immunodeficiency-80 with or without congenital cardiomyopathy; MCM10 deficiency
Parent terms: is a autosomal recessive disease; is a primary immunodeficiency disease
Evidence codes: ISO sequence orthology

Genes annotated directly (1):
- Mcm10 (minichromosome maintenance 10 replication initiation factor): ISO from OMIM; ISO from ClinVar PMID:25741868
